Organism: Aquipluma nitroreducens. Proteins placed by automatic annotation (unreviewed entries).

Sub-pathway: (S)-dihydroorotate from bicarbonate
Step 1 of 3: carbamoyl-phosphate synthase (glutamine-hydrolyzing) (EC 6.3.5.5); glutaminase (EC 3.5.1.2). Genes: carA (AQPE_0595, A0A5K7S4N3)
  hydrogencarbonate + L-glutamine + 2 ATP + H2O = carbamoyl phosphate + L-glutamate + 2 ADP + phosphate + 2 H(+) [RHEA:18633]
  L-glutamine + H2O = L-glutamate + NH4(+) [RHEA:15889]
Step 2 of 3: aspartate carbamoyltransferase (EC 2.1.3.2). Genes: pyrB (AQPE_0005, A0A5K7S318)
  carbamoyl phosphate + L-aspartate = N-carbamoyl-L-aspartate + phosphate + H(+) [RHEA:20013]

Sub-pathway: UMP from orotate
Step 1 of 2: orotate phosphoribosyltransferase (EC 2.4.2.10). Genes: pyrE (AQPE_0721, A0A5K7S4T8)
  orotidine 5'-phosphate + diphosphate = orotate + 5-phospho-alpha-D-ribose 1-diphosphate [RHEA:10380]
Step 2 of 2: orotidine-5'-phosphate decarboxylase (EC 4.1.1.23). Genes: pyrF (AQPE_1508, A0A5K7S719)
  orotidine 5'-phosphate + H(+) = UMP + CO2 [RHEA:11596]

Not placed at a step:
Member. Genes: pyrD (AQPE_4972, A0A5K7SGT3)
  (S)-dihydroorotate + A = orotate + AH2 [RHEA:18073]
Member: dihydrouracil dehydrogenase (NAD(+)) (EC 1.3.1.1). Genes: AQPE_3178 (A0A5K7SBY3)
  5,6-dihydrouracil + NAD(+) = uracil + NADH + H(+) [RHEA:20189]
  5,6-dihydrothymine + NAD(+) = thymine + NADH + H(+) [RHEA:28791]
Other members. Genes: AQPE_1101 (A0A5K7S6H6), AQPE_4132 (A0A5K7SEE9)

Pathway: UMP biosynthesis via de novo pathway (pyrimidine metabolism) in Aquipluma nitroreducens.
